Organism: Sorghum bicolor
Source: MapMan bin assignment (PLAZA 5.0)

M3-class metalloprotease (3):
- LOC8056125 (probable thimet oligopeptidase)
- LOC8061641 (probable mitochondrial intermediate peptidase, mitochondrial)
- LOC8084456 (probable cytosolic oligopeptidase A)

M8-class metalloprotease (1):
- LOC8059951 (uncharacterized LOC8059951)

M10-class metalloprotease (4):
LOC8058083, LOC8061483, Sobic.009G201100, LOC8068601

M16 families (4):
LOC110432528, LOC8054706, LOC8075018, LOC8082333

M48 families (3):
LOC8068616, LOC8073214, Sobic.003G108900

Aminopeptidase (25):
LOC110433956 LOC110437022 LOC110437078 LOC8054423 LOC8054424 LOC8054425 LOC8054615 LOC8054844 LOC8057373 LOC8058217 LOC8059163 LOC8059571 LOC8060565 LOC8063790 LOC8063948 LOC8074128 LOC8075944 LOC8078911 LOC8079662 LOC8080188 LOC8080735 LOC8081984 LOC8082957 LOC8085161 Sobic.008G016600

Carboxypeptidase (7):
LOC8057311, LOC8062167, LOC8068763, LOC8069025, LOC8075557, LOC8084129, LOC8085221

FtsH endopeptidase (11):
- LOC8058892 (ATP-dependent zinc metalloprotease FTSH 3, mitochondrial)
- LOC8084838 (ATP-dependent zinc metalloprotease FTSH 9, chloroplastic/mitochondrial)
- LOC8055406 (prohibitin-3, mitochondrial)
- LOC8075155 (ATP-dependent zinc metalloprotease FTSH 7, chloroplastic)
- LOC110431051 (ATP-dependent zinc metalloprotease FTSH 1, chloroplastic)
- LOC8057482 (prohibitin-3, mitochondrial)
- LOC8072542 (ATP-dependent zinc metalloprotease FTSH 8, mitochondrial)
- LOC8081292 (ATP-dependent zinc metalloprotease FTSH 6, chloroplastic)
- LOC8065327 (ATP-dependent zinc metalloprotease FTSH 5, mitochondrial)
- LOC110430892 (ATP-dependent zinc metalloprotease FTSH 2, chloroplastic)
- LOC8078625 (ATP-dependent zinc metalloprotease FTSH 5, mitochondrial)

MapMan bin: Protein homeostasis > proteolysis > metallopeptidase activities
Identifier: 19.4.5
Parent bin: Protein homeostasis > proteolysis
Child terms with annotated genes: Protein homeostasis > proteolysis > metallopeptidase activities > M3-class metalloprotease (3); Protein homeostasis > proteolysis > metallopeptidase activities > M8-class metalloprotease (Leishmanolysin) (1); Protein homeostasis > proteolysis > metallopeptidase activities > M10-class metalloprotease (Matrixin) (4); Protein homeostasis > proteolysis > metallopeptidase activities > M16 families (4); Protein homeostasis > proteolysis > metallopeptidase activities > M48 families (3); Protein homeostasis > proteolysis > metallopeptidase activities > aminopeptidase activities (25); Protein homeostasis > proteolysis > metallopeptidase activities > carboxypeptidase activities (7); Protein homeostasis > proteolysis > metallopeptidase activities > FtsH endopeptidase activities (11)
